One subsystem of Lelliottia_amnigena_S4_bc4_testmultiplegenomes (TheMEMOLab/SalmonMicrobialGenomeAtlas_SMGA), a genome-scale metabolic model of Lelliottia amnigena: 5 reactions and 3 genes.

- D-Galactarate → 5-Dehydro-4-deoxy-D-glucarate + H2O in the cytosol. galactarate dehydratase (EC 4.2.1.42), encoded by Lelliottia_amnigena_S4_bc4__testmultiplegenomes.RAST.CDS.1745.
- 5-Dehydro-4-deoxy-D-glucarate → 2-Hydroxy-3-oxopropanoate + Pyruvate in the cytosol. 5-dehydro-4-deoxyglucarate aldolase (EC 4.1.2.20), encoded by Lelliottia_amnigena_S4_bc4__testmultiplegenomes.RAST.CDS.1742.
- 2-Hydroxy-3-oxopropanoate + Pyruvate ⇌ 2-Dehydro-3-deoxy-D-glucarate in the cytosol. 2-dehydro-3-deoxyglucarate aldolase (EC 4.1.2.20), encoded by Lelliottia_amnigena_S4_bc4__testmultiplegenomes.RAST.CDS.1742.
- D-glucarate(2-) → 5-Dehydro-4-deoxy-D-glucarate + H2O in the cytosol. glucarate dehydratase (EC 4.2.1.40), encoded by Lelliottia_amnigena_S4_bc4__testmultiplegenomes.RAST.CDS.1395.
- D-glucarate(2-) → 2-Dehydro-3-deoxy-D-glucarate + H2O in the cytosol. D-glucarate hydro-lyase, encoded by Lelliottia_amnigena_S4_bc4__testmultiplegenomes.RAST.CDS.1395.

Genes: Lelliottia_amnigena_S4_bc4__testmultiplegenomes.RAST.CDS.1742, Lelliottia_amnigena_S4_bc4__testmultiplegenomes.RAST.CDS.1745, Lelliottia_amnigena_S4_bc4__testmultiplegenomes.RAST.CDS.1395

Subsystem: Ascorbate and aldarate metabolism